RNA biosynthesis > transcriptional regulation > transcription factor (ELF3)
Phyllostachys edulis, MapMan bin assignment (PLAZA 5.0)

Identifier: 15.5.27
Parent bin: RNA biosynthesis > transcriptional regulation

Genes assigned to this bin (3):
- PH02Gene22166
- PH02Gene30219
- PH02Gene33473
